GTPase NRas (Nras, UniProt P08556)

Organism: Mus musculus

Function
Ras proteins bind GDP/GTP and possess intrinsic GTPase activity.

Reactions it takes part in
Son of sevenless homolog 1 => GTPase NRas + GTPase KRas + GTPase HRas
GTPase NRas + GTPase HRas + GTPase KRas => RAF proto-oncogene serine/threonine-protein kinase